Organism: Mus musculus (translated from human by orthology)

Regulation collected from pathway and interaction resources:
1. Prkca acts on [this gene product] [PhosphoSite; PMID 10446213, 16625055, 16636079, 17294403, 19799649, 20169155, 26631483, 33449151]
2. Prkaca (cAMP-dependent protein kinase catalytic subunit alpha) activates [this gene product] [HPRD, HPRD-phos, PhosphoPoint, PhosphoSite, SIGNOR, iPTMnet, phosphoELM; PMID 10446213, 19651622, 20058876, 20166139, 20230923, 16636079]
3. Rps6ka3 (Ribosomal protein S6 kinase alpha-3) acts on [this gene product] [PhosphoSite, RLIMS-P, iPTMnet; PMID 26631483]
4. Sgk2 (Serine/threonine-protein kinase Sgk2) acts on [this gene product] [PhosphoSite, REACH; PMID 33618712]
5. Sgk3 (Serine/threonine-protein kinase Sgk3) acts on [this gene product] [PhosphoSite, REACH; PMID 33618712]
6. Signalling regulators without a cited paper, each activates (majority of sources) or inhibits [this gene product]: Fzd1 [Cui2007, Wang]
7. Signalling regulators without a cited paper, each activates [this gene product]: Plg [Cui2007, Wang]
8. Signalling regulators without a cited paper, each acts on [this gene product]: Prkcd [HPRD, PhosphoSite, iPTMnet, phosphoELM]; Prkx [HPRD, PhosphoSite, phosphoELM]; Rps6ka1 [PhosphoSite, iPTMnet]
9. Signalling regulators without a cited paper, each inhibits [this gene product]: Serpinf2 [Cui2007, Wang]
10. Ar (Androgen receptor) induces transcription of [this gene product] [ExTRI, HOCOMOCO, RegNetwork, TRED, DoRothEA confidence C; PMID 10668786, 16281503]
11. Ets1 (Protein C-ets-1) induces transcription of [this gene product] [DoRothEA-A, PAZAR, RegNetwork, TRED, DoRothEA confidence A; PMID 12082130]
12. Foxp3 (Forkhead box protein P3) regulates transcription of [this gene product] [HTRIdb; PMID 20554955]
13. Phosphorylation at Ser5 by Prkaca [HPRD, KEA, PhosphoSite, SIGNOR, phosphoELM; PMID 10446213, 19651622, 20058876, 20166139, 20230923, 16636079]; Sgk2 [PhosphoSite, REACH; PMID 33618712]; Sgk3 [PhosphoSite, REACH; PMID 33618712]; Rps6ka3 [PhosphoSite, RLIMS-P; PMID 26631483]; Prkcd [HPRD, PhosphoSite, phosphoELM]; Rps6ka1 [PhosphoSite]; Prkca [PhosphoSite]; Prkx [HPRD, PhosphoSite, phosphoELM]
14. Phosphorylation at Ser7 by Prkaca [PhosphoSite, phosphoELM]; Prkx [PhosphoSite, phosphoELM]
15. Phosphorylation at Thr89 by Stk4 [PhosphoSite]
16. Binding partners, no direction known: Atxn2 [HPRD, SPIKE; PMID 16115810, 17145710]; Gca [HPRD, SPIKE; PMID 10903868, 11279160, 16713569]

Target: Lcp1
Identifier: Q61233
Protein name: Plastin-2